# Cell cycle organisation > mitosis and meiosis > chromosome segregation

Organism: Acer truncatum
Source: MapMan bin assignment (PLAZA 5.0)

Cell cycle organisation > mitosis and meiosis > chromosome segregation > prospindle assembly factor (TPX2) (1):
Atru.chr6.2891

Cell cycle organisation > mitosis and meiosis > chromosome segregation > centromere assembly and maintenance (6):
Atru.chr3.204 Atru.chr12.1164 Atru.chr2.3693 Atru.chr5.642 Atru.chr5.2893 Atru.chr12.1276

Cell cycle organisation > mitosis and meiosis > chromosome segregation > kinetochore proteins (9):
Atru.chr1.3226, Atru.chr13.2649, Atru.chr4.610, Atru.chr6.1000, Atru.chr8.1488, Atru.chr8.2305, Atru.chr9.2524, Atru.chr9.2539, Atru.chr9.671

Cell cycle organisation > mitosis and meiosis > chromosome segregation > microtubule destabilizing motor protein (Kinesin-13) (3):
Atru.chr7.1349, Atru.chr4.2856, Atru.chr1.3306

Identifier: 13.3.2
Parent bin: Cell cycle organisation > mitosis and meiosis
Child terms with annotated genes: Cell cycle organisation > mitosis and meiosis > chromosome segregation > prospindle assembly factor (TPX2) (1); Cell cycle organisation > mitosis and meiosis > chromosome segregation > centromere assembly and maintenance (6); Cell cycle organisation > mitosis and meiosis > chromosome segregation > kinetochore proteins (9); Cell cycle organisation > mitosis and meiosis > chromosome segregation > microtubule destabilizing motor protein (Kinesin-13) (3)
